RNA polymerase - Mesorhizobium amorphae
KEGG pathway mamo03020
Organism: Mesorhizobium amorphae (Prokaryotes > Bacteria > Alphaproteobacteria > Mesorhizobium)
Derived from the reference map by orthology, which does not show that the pathway is active here.
Class: Genetic Information Processing > Transcription

[Genes]
- A6B35_19885: DNA-directed RNA polymerase subunit beta [K03043; EC 2.7.7.6]
- A6B35_19880: DNA-directed RNA polymerase subunit beta' [K03046; EC 2.7.7.6]
- A6B35_19715: DNA-directed RNA polymerase subunit alpha [K03040; EC 2.7.7.6]
- A6B35_12895: DNA-directed RNA polymerase subunit omega [K03060; EC 2.7.7.6]
- A6B35_11625: ATPase [K03048]
